Organism: Salicibibacter halophilus. Proteins placed by automatic annotation (unreviewed entries).

Sub-pathway: 7,8-dihydroneopterin triphosphate from GTP
Step 1 of 1: GTP cyclohydrolase I (EC 3.5.4.16). Genes: folE (EPH95_01150, A0A514LEF3)
  GTP + H2O = 7,8-dihydroneopterin 3'-triphosphate + formate + H(+) [RHEA:17473]

Pathway: 7,8-dihydroneopterin triphosphate biosynthesis (cofactor biosynthesis) in Salicibibacter halophilus.
